Tryptophan metabolism - Gordonia hongkongensis
KEGG pathway ghn00380
Organism: Gordonia hongkongensis (Prokaryotes > Bacteria > Actinomycetota > Gordonia)
Genes are placed on KEGG's reference pathway by orthology. The organism may not use every step.
Class: Metabolism > Amino acid metabolism

Reactions
* 2-Aminomuconate semialdehyde => 2-Aminomuconate. 2-Aminomuconate semialdehyde + NAD+ + H2O <=> 2-Aminomuconate + H+ + NADH (R03889, EC 1.2.1.32). Catalysed by aminomuconate-semialdehyde/2-hydroxymuconate-6-semialdehyde dehydrogenase: MVF96_20940.
* 3-Hydroxyanthranilate => Cinnavalininate. 2 3-Hydroxyanthranilate + 4 Oxygen <=> Cinnavalininate + 2 Superoxide + 2 Hydrogen peroxide + 2 H+ (R02670, EC 1.11.1.21, 1.11.1.6). Catalysed by catalase: MVF96_22720; catalase-peroxidase: katG (MVF96_13555), katG (MVF96_20175).
* Indole-3-acetaldehyde => Indole-3-acetate. Indole-3-acetaldehyde + NAD+ + H2O <=> Indole-3-acetate + NADH + H+ (R02678, EC 1.2.1.3). Catalysed by aldehyde dehydrogenase (NAD+): MVF96_04450, MVF96_07810, MVF96_18760, MVF96_20635.
* (Indol-3-yl)acetamide => Indole-3-acetate. (Indol-3-yl)acetamide + H2O <=> Indole-3-acetate + Ammonia (R03096, EC 3.5.1.4). Catalysed by amidase: MVF96_03290, MVF96_22530.
* 2-Oxoadipate => Glutaryl-CoA. 2-Oxoadipate + CoA + NAD+ <=> Glutaryl-CoA + CO2 + NADH + H+ (R01933, EC 1.2.1.-). Catalysed by dihydrolipoyl dehydrogenase: lpdA (MVF96_03550).
* Glutaryl-CoA => Crotonoyl-CoA. Glutaryl-CoA + Electron-transferring flavoprotein <=> Crotonoyl-CoA + Reduced electron-transferring flavoprotein + CO2 (R02488, EC 1.3.8.6). Catalysed by glutaryl-CoA dehydrogenase: MVF96_20870.
* Crotonoyl-CoA => (S)-3-Hydroxybutanoyl-CoA. (S)-3-Hydroxybutanoyl-CoA <=> Crotonoyl-CoA + H2O (R03026, EC 4.2.1.17). Catalysed by enoyl-CoA hydratase: MVF96_04190, MVF96_16280, MVF96_20400; 3-hydroxyacyl-CoA dehydrogenase / enoyl-CoA hydratase / 3-hydroxybutyryl-CoA epimerase: MVF96_22100.
* (S)-3-Hydroxybutanoyl-CoA => Acetoacetyl-CoA. (S)-3-Hydroxybutanoyl-CoA + NAD+ <=> Acetoacetyl-CoA + NADH + H+ (R01975, EC 1.1.1.35). Catalysed by 3-hydroxyacyl-CoA dehydrogenase / enoyl-CoA hydratase / 3-hydroxybutyryl-CoA epimerase: MVF96_22100.
* Acetoacetyl-CoA => Acetyl-CoA. 2 Acetyl-CoA <=> CoA + Acetoacetyl-CoA (R00238, EC 2.3.1.9). Catalysed by acetyl-CoA C-acetyltransferase: MVF96_07395, MVF96_07920, MVF96_09530, MVF96_16655, MVF96_19360, MVF96_20390, MVF96_20480, MVF96_21730, MVF96_22105.
* 5-Hydroxyindoleacetaldehyde => 5-Hydroxyindoleacetate. 5-Hydroxyindoleacetaldehyde + NAD+ + H2O <=> 5-Hydroxyindoleacetate + H+ + NADH (R04903, EC 1.2.1.3). Catalysed by aldehyde dehydrogenase (NAD+): MVF96_04450, MVF96_07810, MVF96_18760, MVF96_20635.
